DTTP biosynthesis in Leptospira kemamanensis

Class: Pyrimidine metabolism. Proteins placed by automatic annotation (unreviewed entries).

Member: thymidylate synthase (FAD) (EC 2.1.1.148). Genes: thyX (EHQ59_12425, A0A4R9JNV7)
  dUMP + (6R)-5,10-methylene-5,6,7,8-tetrahydrofolate + NADPH + H(+) = dTMP + (6S)-5,6,7,8-tetrahydrofolate + NADP(+) [RHEA:29043]
